Organism: Zoysia japonica ssp. nagirizaki
Source: MapMan bin assignment (PLAZA 5.0)

Component Pam16 (4):
Zjn_sc00034.1.g00630.1.am.mkhc Zjn_sc00005.1.g03590.1.am.mkhc Zjn_sc00011.1.g07200.1.sm.mkhc Zjn_sc00017.1.g06990.1.sm.mkhc

Component Pam18 (3):
Zjn_sc00013.1.g05940.1.sm.mkhc, Zjn_sc00005.1.g05440.1.am.mkhc, Zjn_sc00011.1.g04780.1.sm.mkhc

Component Tim17 (5):
Zjn_sc00044.1.g01270.1.sm.mk, Zjn_sc00001.1.g04250.1.am.mkhc, Zjn_sc00022.1.g01970.1.am.mk, Zjn_sc00103.1.g00650.1.am.mk, Zjn_sc00002.1.g14160.1.am.mk

Component Tim23 (3):
Zjn_sc00002.1.g16970.1.am.mk, Zjn_sc00004.1.g07460.1.sm.mk, Zjn_sc00047.1.g03900.1.am.mk

Component Tim21 (1):
Zjn_sc00002.1.g07810.1.am.mkhc

Phosphatase component Tim50 (2):
Zjn_sc00012.1.g09020.1.sm.mkhc, Zjn_sc00027.1.g04920.1.sm.mkhc

Component B14-7 (3):
Zjn_sc00007.1.g06750.1.am.mkhc, Zjn_sc00035.1.g00560.1.sm.mk, Zjn_sc00022.1.g03130.1.sm.mkhc

MapMan bin: Protein translocation > mitochondrion > inner mitochondrion membrane TIM translocation system
Identifier: 23.2.3
Parent bin: Protein translocation > mitochondrion
Child terms with annotated genes: Protein translocation > mitochondrion > inner mitochondrion membrane TIM translocation system > component Pam16 (4); Protein translocation > mitochondrion > inner mitochondrion membrane TIM translocation system > component Pam18 (3); Protein translocation > mitochondrion > inner mitochondrion membrane TIM translocation system > component Tim17 (5); Protein translocation > mitochondrion > inner mitochondrion membrane TIM translocation system > component Tim23 (3); Protein translocation > mitochondrion > inner mitochondrion membrane TIM translocation system > component Tim21 (1); Protein translocation > mitochondrion > inner mitochondrion membrane TIM translocation system > phosphatase component Tim50 (2); Protein translocation > mitochondrion > inner mitochondrion membrane TIM translocation system > component B14-7 (3)
